Pathway: Alanine, aspartate and glutamate metabolism - Mycoplasma anserisalpingitidis
KEGG pathway mans00250
Organism: Mycoplasma anserisalpingitidis (Prokaryotes > Bacteria > Mycoplasmatota > Mycoplasma)
Projected from a reference pathway through KEGG orthologs, so not all of it need apply to this organism.
Only part of this genome's gene assignments is listed here.
Class: Metabolism > Amino acid metabolism

## Reactions
- L-Aspartate => L-Asparagine. ATP + L-Aspartate + Ammonia <=> AMP + Diphosphate + L-Asparagine (R00483, EC 6.3.1.1). Catalysed by aspartate--ammonia ligase: FRW55_03510.
